MapMan bin: Nutrient uptake > sulfur assimilation > sulfite detoxification
Species: Sorghum bicolor
Database: MapMan bin assignment (PLAZA 5.0)
Identifier: 25.2.2
Parent bin: Nutrient uptake > sulfur assimilation
Child terms with annotated genes: Nutrient uptake > sulfur assimilation > sulfite detoxification > sulfite oxidase (2)

Nutrient uptake > sulfur assimilation > sulfite detoxification > sulfite oxidase (2):
LOC8060954 LOC8075970
